Tetrahydrofolate biosynthesis in Mucinivorans hirudinis

Class: Cofactor biosynthesis. Proteins placed by automatic annotation (unreviewed entries).

Sub-pathway: 2-amino-4-hydroxy-6-hydroxymethyl-7,8-dihydropteridine diphosphate from 7,8-dihydroneopterin triphosphate
Step 3 of 4: dihydroneopterin aldolase (EC 4.1.2.25). Genes: BN938_2876 (A0A060RBB6)
  7,8-dihydroneopterin = 6-hydroxymethyl-7,8-dihydropterin + glycolaldehyde [RHEA:10540]

Sub-pathway: 5,6,7,8-tetrahydrofolate from 7,8-dihydrofolate
Step 1 of 1: dihydrofolate reductase (EC 1.5.1.3). Genes: BN938_3055 (A0A060RBY6)
  (6S)-5,6,7,8-tetrahydrofolate + NADP(+) = 7,8-dihydrofolate + NADPH + H(+) [RHEA:15009]

Not placed at a step:
Other members. Genes: BN938_1173 (A0A060R7N8)
